Organism: Cucumis sativus L.
Source: MapMan bin assignment (PLAZA 5.0)

Genes assigned to this bin (6):
CsaV3_2G001390, CsaV3_2G002090, CsaV3_3G043690, CsaV3_2G012700, CsaV3_3G022090, CsaV3_3G012010

MapMan bin: Protein modification > phosphorylation > CK protein kinase superfamily > protein kinase (CKL)
Identifier: 18.4.4.1
Parent bin: Protein modification > phosphorylation > CK protein kinase superfamily
